Notch signaling pathway - Schistocerca gregaria (desert locust)
KEGG pathway sgre04330
Organism: Schistocerca gregaria (desert locust) (Eukaryotes > Animals > Insects > other Insecta)
Derived from the reference map by orthology, which does not show that the pathway is active here.
Class: Environmental Information Processing > Signal transduction

The Notch signaling pathway is an evolutionarily conserved, intercellular signaling mechanism essential for proper embryonic development in all metazoan organisms in the Animal kingdom. The Notch proteins (Notch1-Notch4 in vertebrates) are single-pass receptors that are activated by the Delta (or Delta-like) and Jagged/Serrate families of membrane-bound ligands. They are transported to the plasma membrane as cleaved, but otherwise intact polypeptides. Interaction with ligand leads to two additional proteolytic cleavages that liberate the Notch intracellular domain (NICD) from the plasma membrane. The NICD translocates to the nucleus, where it forms a complex with the DNA binding protein CSL, displacing a histone deacetylase (HDAc)-co-repressor (CoR) complex from CSL. Components of an activation complex, such as MAML1 and histone acetyltransferases (HATs), are recruited to the NICD-CSL complex, leading to the transcriptional activation of Notch target genes.

## Interactions and regulation (reference wiring, genes placed by orthology)
Key: -> activation, -| inhibition, => induced expression, =| repressed expression, --- binding, -+- dissociation, ..> indirect effect, -/- lost interaction, ... state change.
126270700 [FNG] -> N (inhibition)
N is linked to Su(H) via Notch intracellular domain
Su(H) --- Bx42
Delta -> N
Ser -> N (inhibition)
Tace -> N
numb -| N
the complex of aph-1 + Psn + pen-2 -> N
nej/Gcn5 -> Su(H)
dsh -| N
the complex of HDAC1/126322567 [HDAC1_2] + CtBP -| Su(H)
the complex of HDAC1/126322567 [HDAC1_2] + gro/126281226 [GRO] -| Su(H)
the complex of HDAC1/126322567 [HDAC1_2] + 126354678 [CIR] -| Su(H)

## Genes
Delta (126298816): neurogenic locus protein delta [K06051]
Ser (126266832): protein jagged-1b [K21635]
126270700: fringe glycosyltransferase [K05948; EC 2.4.1.222]
N (126297713): neurogenic locus Notch protein isoform X1 [K02599]
Su(H) (126336807): suppressor of hairless protein [K06053]
dsh (126297704): LOW QUALITY PROTEIN: segment polarity protein dishevelled homolog DVL-3 [K02353]
numb (126278091): LOW QUALITY PROTEIN: protein numb [K06057]
Tace (126267245): ADAM 17-like protease [K06059; EC 3.4.24.86]
Psn (126359950): presenilin-1 isoform X1 [K04505; EC 3.4.23.-]
pen-2 (126284761): gamma-secretase subunit pen-2 isoform X1 [K06170]
aph-1 (126355062): gamma-secretase subunit Aph-1 [K06172]
nej (126356233): CREB-binding protein isoform X1 [K04498; EC 2.3.1.48]
Gcn5 (126295208): histone acetyltransferase KAT2A [K06062; EC 2.3.1.48]
Bx42 (126335474): puff-specific protein Bx42 [K06063]
CtBP (126354917): C-terminal-binding protein isoform X1 [K04496; EC 1.1.1.428]
126281226: transducin-like enhancer protein 4 isoform X1 [K04497]
gro (126281352): protein groucho [K04497]
126354678: corepressor interacting with RBPJ 1 [K06066]
HDAC1 (126354430): histone deacetylase HDAC1 isoform X1 [K06067; EC 3.5.1.98]
126322567: type-1 histone deacetylase 1-like [K06067; EC 3.5.1.98]

## Compounds on the reference map, across all species
Notch intracellular domain
